Organism: Klebsiella terrigena. Proteins placed by automatic annotation (unreviewed entries).

Member: preQ1 synthase (EC 1.7.1.13). Genes: queF (NCTC9997_01380, A0A7Z8Z8W4)
  7-aminomethyl-7-carbaguanine + 2 NADP(+) = 7-cyano-7-carbaguanine + 2 NADPH + 3 H(+) [RHEA:13409]
Member: tRNA-guanosine(34) preQ1 transglycosylase (EC 2.4.2.29). Genes: tgt (NCTC9997_04903, A0A1V2BS21)
  7-aminomethyl-7-carbaguanine + guanosine(34) in tRNA = 7-aminomethyl-7-carbaguanosine(34) in tRNA + guanine [RHEA:24104]
Member: S-adenosylmethionine:tRNA ribosyltransferase-isomerase (EC 2.4.99.17). Genes: queA (NCTC9997_04904, A0A1V2BS04)
  7-aminomethyl-7-carbaguanosine(34) in tRNA + S-adenosyl-L-methionine = epoxyqueuosine(34) in tRNA + adenine + L-methionine + 2 H(+) [RHEA:32155]
Member: epoxyqueuosine reductase (EC 1.17.99.6). Genes: yjeS (NCTC9997_05596, A0A1V2BJE4)
  epoxyqueuosine(34) in tRNA + AH2 = queuosine(34) in tRNA + A + H2O [RHEA:32159]

Pathway: tRNA-queuosine biosynthesis (trna modification) in Klebsiella terrigena.
